Target: Pcdha2
Organism: Mus musculus (translated from human by orthology)
Identifier: Q91Y17

Regulation collected from pathway and interaction resources:
1. Pcdha2 acts on Pcdha2 [CellChatDB; PMID 32694982, 35253643]
2. Binding partners, no direction known: Crk [DOMINO, SPIKE; PMID 17474147]